Organism: Microbacterium pseudoresistens. Proteins placed by automatic annotation (unreviewed entries).

Member: cytochrome-c oxidase (EC 7.1.1.9). Genes: BKA02_002714 (A0A7Y9JQH0)
  4 Fe(II)-[cytochrome c] + O2 + 8 H(+)(in) = 4 Fe(III)-[cytochrome c] + 2 H2O + 4 H(+)(out) [RHEA:11436]

Pathway: oxidative phosphorylation (energy metabolism) in Microbacterium pseudoresistens.
